Protein lipoylation via endogenous pathway in Corynebacterium tuberculostearicum

Class: Protein modification. Proteins placed by automatic annotation (unreviewed entries).

Sub-pathway: protein N(6)-(lipoyl)lysine from octanoyl-[acyl-carrier-protein]
Step 1 of 2: lipoyl(octanoyl) transferase (EC 2.3.1.181). Genes: lipB (JDP02_02860, A0A8I1HPI3)
  octanoyl-[ACP] + L-lysyl-[protein] = N(6)-octanoyl-L-lysyl-[protein] + holo-[ACP] + H(+) [RHEA:17665]
Step 2 of 2: lipoyl synthase (EC 2.8.1.8). Genes: lipA (JDP02_02855, A0A7U0CHC6)
  [[Fe-S] cluster scaffold protein carrying a second [4Fe-4S](2+) cluster] + N(6)-octanoyl-L-lysyl-[protein] + 2 oxidized [2Fe-2S]-[ferredoxin] + 2 S-adenosyl-L-methionine + 4 H(+) = [[Fe-S] cluster scaffold protein] + N(6)-[(R)-dihydrolipoyl]-L-lysyl-[protein] + 4 Fe(3+) + 2 hydrogen sulfide + 2 5'-deoxyadenosine + 2 L-methionine + 2 reduced [2Fe-2S]-[ferredoxin] [RHEA:16585]
